Lipoprotein biosynthesis (signal peptide cleavage) in Streptomyces piniterrae

Class: Protein modification. Proteins placed by automatic annotation (unreviewed entries).

Other members. Genes: lspA (FCH28_20995, A0A4U0NB96)
